Streptomycin biosynthesis in Candidatus Kinetoplastidibacterium desouzai TCC079E
Subsystem of KBase model GCF_000340795.1, a genome-scale metabolic model of Candidatus Kinetoplastidibacterium desouzai TCC079E. It holds 5 reactions and 5 genes.
The model file names no subsystems; reactions are grouped by the subsystem or pathway that their identifiers have in BiGG, VMH, KEGG or MetaCyc, so a group may be only a fragment of its pathway.

reaction | equation | compartment | EC | gene rule | PMID
rxn00883_c0: 1D-myo-Inositol 3-phosphate phosphohydrolase | H2O + Inositol 3-phosphate -> Phosphate + L-Inositol | cytosol | 3.1.3.25 | CDSE_RS00565 and CDSE_RS00830 | -
rxn02003_c0: dTDP-6-deoxy-L-mannose:NADP+ 4-oxidoreductase | NADP + dTDP-rhamnose <-> NADPH + H+ + dTDP-4-oxo-L-rhamnose | cytosol | 1.1.1.133 | CDSE_RS00785 | -
rxn02000_c0: dTDP-4-dehydro-6-deoxy-D-glucose 3,5-epimerase | dTDP-4-oxo-6-deoxy-D-glucose <-> dTDP-4-oxo-L-rhamnose | cytosol | 5.1.3.13 | CDSE_RS00780 | -
rxn01675_c0: dTTP:alpha-D-glucose-1-phosphate thymidylyltransferase | Glucose-1-phosphate + TTP -> PPi + dTDPglucose | cytosol | 2.7.7.24 | - | -
rxn01997_c0: dTDPglucose 4,6-hydro-lyase | dTDPglucose -> H2O + dTDP-4-oxo-6-deoxy-D-glucose | cytosol | 4.2.1.46 | CDSE_RS00790 | -